One subsystem of EMBL GEMs Polaromonas jejuensis NBRC 106434, a genome-scale metabolic model of Polaromonas jejuensis NBRC 106434: 7 reactions and 6 genes.
The model file names no subsystems; reactions are grouped by the subsystem or pathway that their identifiers have in BiGG, VMH, KEGG or MetaCyc, so a group may be only a fragment of its pathway.

reaction | equation | compartment | EC | gene rule | PMID
Allantoinase | Allantoin + H2O → Allantoate + H+ | cytosol | 3.5.2.5 | WP_068834711.1 | -
Cyanate aminohydrolase | Cyanate + 3 H+ + Bicarbonate → 2 CO2 + Ammonium | cytosol | 4.2.1.104 | WP_068834082.1 | -
GLYCL 2 | CO2 + 5,10-Methylenetetrahydrofolate + NADH + Ammonium → Glycine + NAD+ + 5,6,7,8-Tetrahydrofolate | cytosol | 2.1.2.10 | WP_068831989.1 | -
Nitric oxide dioxygenase | NADH + 2 Nitric oxide + 2 O2 → H+ + NAD+ + 2 Nitrate | cytosol | 1.14.12.17 | WP_068836075.1 | -
Ferredoxin-nitrate reductase | 2 H+ + Nitrate + 2 Reduced ferredoxin → H2O + Nitrite + 2 Oxidized ferredoxin | cytosol | 1.7.7.2 | WP_068831704.1 | -
Nitric oxide dioxygenase | NADPH + 2 Nitric oxide + 2 O2 → H+ + NADP+ + 2 Nitrate | cytosol | 1.14.12.17 | WP_068836075.1 | -
Ureidoglycolate hydrolase | 2 H+ + H2O + (-)-Ureidoglycolate → CO2 + Glyoxylate + 2 Ammonium | cytosol | 3.5.3.19 | WP_068836077.1 | -

Subsystem: Nitrogen metabolism